Protein glycosylation in Pyrolobus fumarii 1A

Class: Protein modification. Proteins placed by automatic annotation (unreviewed entries).

Other members. Genes: Pyrfu_1528 (G0EHN2)
